Pathway: RNA degradation - Psychroserpens sp. NJDZ02
KEGG pathway psyn03018
Organism: Psychroserpens sp. NJDZ02 (Prokaryotes > Bacteria > Bacteroidota > Psychroserpens)
The steps and any description are KEGG's general ones. This genome's genes are matched to them by orthology.
Class: Genetic Information Processing > Folding, sorting and degradation

The correct processing, quality control and turnover of cellular RNA molecules are critical to many aspects in the expression of genetic information. In eukaryotes, two major pathways of mRNA decay exist and both pathways are initiated by poly(A) shortening of the mRNA. In the 5' to 3' pathway, this is followed by decapping which then permits the 5' to 3' exonucleolytic degradation of transcripts. In the 3' to 5' pathway, the exosome, a large multisubunit complex, plays a key role. The exosome exists in archaeal cells, too. In bacteria, endoribonuclease E, a key enzyme involved in RNA decay and processing, organizes a protein complex called degradosome. RNase E or R interacts with the phosphate-dependent exoribonuclease polynucleotide phosphorylase, DEAD-box helicases, and additional factors in the RNA-degrading complex.

[Genes]
* E9099_11070: phosphopyruvate hydratase [K01689; EC 4.2.1.11]
* E9099_04100: polyribonucleotide nucleotidyltransferase [K00962; EC 2.7.7.8]
* E9099_18135: DEAD/DEAH box helicase [K11927; EC 5.6.2.7]
* E9099_10515: DEAD/DEAH box helicase [K11927; EC 5.6.2.7]
* E9099_02065: DEAD/DEAH box helicase [K11927; EC 5.6.2.7]
* E9099_07125: RNB domain-containing ribonuclease [K12573; EC 3.1.13.1]
* E9099_16770: DEAD/DEAH box helicase [K05592; EC 5.6.2.7]
* E9099_00435: DEAD/DEAH box helicase [K05592; EC 5.6.2.7]
* E9099_16090: DEAD/DEAH box helicase [K05592; EC 5.6.2.7]
* E9099_00315: RecQ family ATP-dependent DNA helicase [K03654; EC 5.6.2.4]
* E9099_01170: ATP-dependent DNA helicase RecQ [K03654; EC 5.6.2.4]
* E9099_11465: transcription termination factor Rho [K03628]
* rny (E9099_14905): ribonuclease Y [K18682; EC 3.1.-.-]
* pfkA (E9099_17295): 6-phosphofructokinase [K00850; EC 2.7.1.11]
* dnaK (E9099_18050): molecular chaperone DnaK [K04043]
* E9099_11450: Hsp70 family protein [K04043]
* groL (E9099_03525): chaperonin GroEL [K04077; EC 5.6.1.7]
* ppk1 (E9099_17965): polyphosphate kinase 1 [K00937; EC 2.7.4.1]
* E9099_02225: HD domain-containing protein [K00970; EC 2.7.7.19]
